Flowering under drought stress

Organism: Cannabis sativa subsp. indica
Source: Plant Reactome R-CSK-9928785

Inferred computationally, by protein orthology, from the curated rice pathway; names of forms and residue numbers follow that pathway's proteins.

Part of: Responses to stimuli: abiotic stimuli and stresses
Child pathways:
- Severe drought
- Mild drought

Participating genes (sub-pathways included) (24): PK02169.1, PK02322.1, PK04489.1, PK06280.1, PK07795.1, PK09848.1, PK10393.1, PK12404.1, PK13238.1, PK13355.1, PK13716.1, PK15097.1, PK15161.1, PK15507.1, PK16129.1, PK16758.1, PK18009.1, PK18215.1, PK18288.1, PK20802.1, PK20924.1, PK21351.1, PK23067.1, PK24083.1